Organism: Caenorhabditis elegans

## Reactions catalysed
L-Methionine + oxidized thioredoxin  => Methionine sulfoxide + reduced thioredoxin

Enzyme or complex: Methionine-R-sulfoxide reductase B2, mitochondrial (Uncharacterized protein F44E2.6, F44E2.6, UniProt P34436)